Propanoate metabolism in Photorhabdus asymbiotica subsp. asymbiotica (strain ATCC 43949 / 3105-77)
Subsystem of Path2Models BMID000000140447, a genome-scale metabolic model of Photorhabdus asymbiotica subsp. asymbiotica (strain ATCC 43949 / 3105-77). It holds 27 reactions and 34 genes.
The model assigns no subsystems; reactions are grouped by the KEGG pathway of their KEGG reaction, so a group may be only a fragment of its pathway. Arrows are two-way because the pipeline did not curate directions.

1. glycerone-phosphate phosphate-lyase (methylglyoxal-forming) (MNXR3520_i), EC 4.2.3.3
   methylglyoxal + phosphate <=> glycerone phosphate  (intracellular)
   Genes: PAU_02739 or MetaCyc_GJQ0_2821_MONOMER

2. Acetyl-CoA:carbon-dioxide ligase (ADP-forming) (MNXR358_i), EC 6.4.1.2
   H(+) + malonyl-CoA(5-) + ADP + phosphate <=> acetyl-CoA(4-) + ATP + bicarbonate  (intracellular)
   Genes: PAU_00660 or PAU_01453 or PAU_03706 or PAU_03707 or PAU_00440

3. Acetyl-CoA:acetyl-CoA C-acetyltransferase (MNXR341_i), EC 2.3.1.16, 2.3.1.9
   CoA + acetoacetyl-CoA(4-) <=> 2 acetyl-CoA(4-)  (intracellular)
   Genes: PAU_03772

4. 3-Oxopropanoate:NAD+ oxidoreductase (decarboxylating, CoA-acetylating) (MNXR3607_i), EC 1.2.1.-, 1.2.1.18, 1.2.1.27
   CoA + 3-oxopropanoate + NAD(+) <=> NADH(2-) + CO(2) + acetyl-CoA(4-)  (intracellular)
   Genes: PAU_02709

5. 3-Oxopropanoate:NADP+ oxidoreductase (decarboxylating, CoA-acetylating) (MNXR5704_i), EC 1.2.1.-, 1.2.1.18
   CO(2) + acetyl-CoA(4-) + NADPH <=> CoA + 3-oxopropanoate + NADP(+)  (intracellular)
   Genes: PAU_02709

6. L-Alanine:3-oxopropanoate aminotransferase (MNXR738_i), EC 2.6.1.18
   3-oxopropanoate + L-alanine zwitterion <=> beta-alanine zwitterion + pyruvate  (intracellular)
   Genes: PAU_02208 or PAU_01177 or MetaCyc_GJQ0_2281_MONOMER

7. beta-alanine:2-oxoglutarate aminotransferase (MNXR32735_i), EC 2.6.1.19, 2.6.1.55
   3-oxopropanoate + L-glutamate <=> beta-alanine zwitterion + 2-oxoglutarate  (intracellular)
   Genes: PAU_01177 or PAU_02208 or MetaCyc_GJQ0_391_MONOMER or MetaCyc_GJQ0_1223_MONOMER

8. (2S,3R)-3-hydroxybutane-1,2,3-tricarboxylate pyruvate-lyase (succinate-forming) (MNXR3442_i), EC 4.1.3.30
   pyruvate + succinate(2-) <=> (2S,3R)-3-hydroxybutane-1,2,3-tricarboxylate  (intracellular)
   Genes: PAU_01234 or MetaCyc_GJQ0_1281_MONOMER

9. (2S,3R)-3-Hydroxybutane-1,2,3-tricarboxylate hydro-lyase (MNXR3548_i), EC 4.2.1.99
   (2S,3R)-3-hydroxybutane-1,2,3-tricarboxylate <=> (Z)-but-2-ene-1,2,3-tricarboxylate + H2O  (intracellular)
   Genes: PAU_01141 or MetaCyc_GJQ0_1186_MONOMER

10. 2-Hydroxybutane-1,2,3-tricarboxylate hydro-lyase (MNXR3440_i), EC 4.2.1.79
   (2R,3S)-2-methylcitrate <=> (Z)-but-2-ene-1,2,3-tricarboxylate + H2O  (intracellular)
   Genes: PAU_01236

11. 3-oxopropanoate:NADP+ oxidoreductase (CoA-malonylating) (MNXR8994_i), EC 1.2.1.-, 1.2.1.18, 1.2.1.75
   H(+) + malonyl-CoA(5-) + NADPH <=> CoA + 3-oxopropanoate + NADP(+)  (intracellular)
   Genes: PAU_02709

12. 3-hydroxypropanoate:NAD+ oxidoreductase (MNXR161_i), EC 1.1.1.59
   H(+) + NADH(2-) + 3-oxopropanoate <=> NAD(+) + 3-hydroxypropanoate  (intracellular)

13. R03158 (MNXR160_i), EC 3.1.2.4
   H(+) + CoA + 3-hydroxypropanoate <=> 3-hydroxypropanoyl-CoA(4-) + H2O  (intracellular)

14. 3-Hydroxypropionyl-CoA hydro-lyase (MNXR4458_i), EC 4.2.1.116, 4.2.1.17
   H2O + acryloyl-CoA(4-) <=> 3-hydroxypropanoyl-CoA(4-)  (intracellular)
   Genes: PAU_01417 or PAU_03873

15. (S)-Methylmalonate semialdehyde:NAD+ oxidoreductase (CoA-propanoylating) (MNXR3609_i), EC 1.2.1.27
   CoA + NAD(+) + (S)-methylmalonate semialdehyde <=> NADH(2-) + CO(2) + propionyl-CoA(4-)  (intracellular)
   Genes: PAU_02709

16. 3-Oxopropanoate:NAD+ oxidoreductase (decarboxylating, CoA-acetylating) (MNXR15324_i), EC 1.2.1.18
   H(+) + NADH(2-) + (R)-methylmalonyl-CoA(5-) <=> CoA + NAD(+) + (S)-methylmalonate semialdehyde  (intracellular)
   Genes: PAU_02709

17. Propane-1,3-diol:NAD+ 1-oxidoreductase (MNXR15038_i), EC 1.1.1.1, 1.1.1.202
   H(+) + NADH(2-) + propanal <=> propan-1-ol + NAD(+)  (intracellular)
   Genes: MetaCyc_GJQ0_2962_MONOMER

18. propanoyl-CoA:phosphate propanoyltransferase (MNXR4501_i), EC 2.3.1.8, 2.3.1.n10
   CoA + propanoyl phosphate <=> propionyl-CoA(4-) + phosphate  (intracellular)
   Genes: PAU_01512

19. propanoyl-CoA:formate C-propanoyltransferase (MNXR3938_i), EC 2.3.1.54
   formate + propionyl-CoA(4-) <=> CoA + 2-oxobutanoate  (intracellular)
   Genes: PAU_02837

20. Propionyladenylate:CoA propionyltransferase (MNXR5630_i), EC 6.2.1.1, 6.2.1.17
   H(+) + AMP + propionyl-CoA(4-) <=> CoA + propanoyl-AMP(1-)  (intracellular)
   Genes: PAU_01237 or PAU_00062

21. ATP:propanoate adenylyltransferase (MNXR5887_i), EC 2.8.3.1, 6.2.1.1, 6.2.1.17
   H(+) + ATP + propionate <=> diphosphate(3-) + propanoyl-AMP(1-)  (intracellular)
   Genes: PAU_01237 or PAU_00062

22. propanoyl-CoA:oxaloacetate C-propanoyltransferase (thioester-hydrolysing, 1-carboxyethyl-forming) (MNXR3444_i), EC 2.3.3.5, 4.1.3.31
   H2O + oxaloacetate + propionyl-CoA(4-) <=> H(+) + (2R,3S)-2-methylcitrate + CoA  (intracellular)
   Genes: PAU_01235

23. Propanoyl-CoA:(acceptor) 2,3-oxidoreductase (MNXR59645_i), EC 1.3.8.7, 1.3.99.3
   Electron-transferring flavoprotein + propionyl-CoA(4-) <=> a reduced electron-transfer flavoprotein + acryloyl-CoA(4-)  (intracellular)
   Genes: PAU_00629

24. Acetoacetyl-CoA:acetate CoA-transferase (MNXR340_i), EC 2.8.3.8
   acetoacetate + acetyl-CoA(4-) <=> acetoacetyl-CoA(4-) + acetate  (intracellular)
   Genes: PAU_01019 or PAU_01020

25. ATP:propanoate phosphotransferase (MNXR4375_i), EC 2.7.2.1, 2.7.2.15
   ATP + propionate <=> propanoyl phosphate + ADP  (intracellular)
   Genes: PAU_01513 or MetaCyc_GJQ0_1576_MONOMER

26. Succinate:CoA ligase (ADP-forming) (MNXR4958_i), EC 6.2.1.4, 6.2.1.5
   ADP + phosphate + succinyl-CoA(5-) <=> CoA + succinate(2-) + ATP  (intracellular)
   Genes: PAU_02971 or PAU_02972

27. Succinate:CoA ligase (GDP-forming) (MNXR55927_i), EC 6.2.1.4
   H(+) + CoA + succinate(2-) + GTP <=> GDP(2-) + phosphate + succinyl-CoA(5-)  (intracellular)
   Genes: PAU_02971 or PAU_02972